Cholesterol metabolism in Bacillus rubiinfantis mt2
Subsystem of AGORA2 Bacillus rubiinfantis mt2, a genome-scale metabolic model of Bacillus rubiinfantis mt2, version 2.01. It holds 4 reactions and 4 genes.

- Dimethylallyl diphosphate + Isopentenyl diphosphate → Geranyl diphosphate + Diphosphate in the cytosol. Dimethylallyltranstransferase (EC 2.5.1.1), encoded by unknown genes and BN1069_RS08430.
- Geranyl diphosphate + Isopentenyl diphosphate → Farnesyl diphosphate + Diphosphate in the cytosol. Geranyltranstransferase (EC 2.5.1.10), encoded by BN1069_RS08430 and unknown genes.
- Farnesyl diphosphate + Isopentenyl diphosphate → 2-trans,6-trans,10-trans-geranylgeranyl diphosphate(3-) + Diphosphate in the cytosol. Farnesyltranstransferase (EC 2.5.1.29), encoded by BN1069_RS09205 or BN1069_RS09195.
- Farnesyl diphosphate + Isopentenyl diphosphate → Diphosphate + trans,trans,cis-Geranylgeranyl diphosphate in the cytosol. Farnesyltranstransferase (Trans, Trans, Cis-Geranylgeranyl Diphosphate-Generating) (EC 2.5.1.-), encoded by BN1069_RS13890.

Genes: BN1069_RS08430, BN1069_RS09205, BN1069_RS09195, BN1069_RS13890